Aminoacyl-tRNA synthetases in Thiosulfatimonas sediminis aks77

Genome GCF_011398355.1 (Gammaproteobacteria); 22 of 26 orthologous groups present.

- AlaS, Alanyl-tRNA synthetase (COG0013; EC 6.1.1.7): HRR27_RS04095 (WP_173271162.1, 863 aa)
- ArgS, Arginyl-tRNA synthetase (COG0018; EC 6.1.1.19): HRR27_RS01265 (WP_173269685.1, 586 aa)
- AspS, Aspartyl-tRNA synthetase (COG0173; EC 6.1.1.12): HRR27_RS05495 (WP_173271662.1, 594 aa)
- CysS, Cysteinyl-tRNA synthetase (COG0215; EC 6.1.1.16): HRR27_RS05650 (WP_173271731.1, 455 aa)
- GatA, Asp-tRNAAsn/Glu-tRNAGln amidotransferase A subunit or related amidase (COG0154; EC 6.3.5.7): HRR27_RS03865 (WP_173271083.1, 485 aa)
- GatB, Asp-tRNAAsn/Glu-tRNAGln amidotransferase B subunit (COG0064): HRR27_RS03870 (WP_173271085.1, 476 aa)
- GatC, Asp-tRNAAsn/Glu-tRNAGln amidotransferase C subunit (COG0721): HRR27_RS03860 (WP_173271081.1, 95 aa)
- GlyS, Glycyl-tRNA synthetase beta subunit (COG0751; EC 6.1.1.14): HRR27_RS01755 (WP_173269980.1, 689 aa)
- GlyQ, Glycyl-tRNA synthetase alpha subunit (COG0752; EC 6.1.1.14): HRR27_RS01750 (WP_173269977.1, 309 aa)
- HisS, Histidyl-tRNA synthetase (COG0124; EC 6.1.1.21): HRR27_RS09440 (WP_173273129.1, 423 aa)
- IleS, Isoleucyl-tRNA synthetase (COG0060; EC 6.1.1.5): HRR27_RS10545 (WP_173273616.1, 949 aa)
- LeuS, Leucyl-tRNA synthetase (COG0495; EC 6.1.1.4): HRR27_RS10615 (WP_173273643.1, 866 aa)
- LysU, Lysyl-tRNA synthetase (class II) (COG1190; EC 6.1.1.6): HRR27_RS07905 (WP_173272546.1, 503 aa)
- MetG, Methionyl-tRNA synthetase (COG0143; EC 6.1.1.10): HRR27_RS07370 (WP_173272365.1, 706 aa)
- PheS, Phenylalanyl-tRNA synthetase alpha subunit (COG0016; EC 6.1.1.20): HRR27_RS09215 (WP_173273042.1, 332 aa)
- PheT, Phenylalanyl-tRNA synthetase beta subunit (COG0072; EC 6.1.1.20): HRR27_RS09210 (WP_173273040.1, 795 aa)
- ProS, Prolyl-tRNA synthetase (COG0442; EC 6.1.1.15): HRR27_RS08020 (WP_173272587.1, 571 aa)
- SerS, Seryl-tRNA synthetase (COG0172; EC 6.1.1.11): HRR27_RS04800 (WP_173271418.1, 428 aa)
- TrpS, Tryptophanyl-tRNA synthetase (COG0180; EC 6.1.1.2): HRR27_RS04270 (WP_173271220.1, 334 aa)
- TyrS, Tyrosyl-tRNA synthetase (COG0162; EC 6.1.1.1): HRR27_RS11830 (WP_173274047.1, 396 aa)
- ThrS, Threonyl-tRNA synthetase (COG0441; EC 6.1.1.3): HRR27_RS09235 (WP_173273048.1, 647 aa)
- ValS, Valyl-tRNA synthetase (COG0525; EC 6.1.1.9): HRR27_RS03575 (WP_173270978.1, 923 aa)
Not found in this genome: AsnS (COG0017), GRS1 (COG0423), LysS (COG1384), SepRS (COG2024)
